A KEGG organism pathway
Organism: Planococcus halotolerans (Prokaryotes > Bacteria > Bacilli > Planococcus)
Genes are placed on KEGG's reference pathway by orthology. The organism may not use every step.
Only part of this genome's gene assignments is listed here.

Reaction sequence 1:
(1) L-Glutamyl-tRNA(Glu) => (S)-4-Amino-5-oxopentanoate. L-Glutamyl-tRNA(Glu) + NADPH + H+ <=> (S)-4-Amino-5-oxopentanoate + tRNA(Glu) + NADP+ (R04109, EC 1.2.1.70). Catalysed by glutamyl-tRNA reductase: DNR44_013635.
(2) (S)-4-Amino-5-oxopentanoate => 5-Aminolevulinate. 5-Aminolevulinate <=> (S)-4-Amino-5-oxopentanoate (R02272, EC 5.4.3.8). Catalysed by glutamate-1-semialdehyde 2,1-aminomutase: hemL (DNR44_013610), DNR44_015715.
(3) 5-Aminolevulinate => Porphobilinogen. 2 5-Aminolevulinate <=> Porphobilinogen + 2 H2O (R00036, EC 4.2.1.24). Catalysed by porphobilinogen synthase: hemB (DNR44_013615).
(4) Porphobilinogen => Hydroxymethylbilane. 4 Porphobilinogen + H2O <=> Hydroxymethylbilane + 4 Ammonia (R00084, EC 2.5.1.61). Catalysed by hydroxymethylbilane synthase: hemC (DNR44_013625).
(5) Hydroxymethylbilane => Uroporphyrinogen III. Hydroxymethylbilane <=> Uroporphyrinogen III + H2O (R03165, EC 4.2.1.75). Catalysed by uroporphyrinogen-III synthase: DNR44_013620.
(6) Uroporphyrinogen III => Coproporphyrinogen III. Uroporphyrinogen III <=> Coproporphyrinogen III + 4 CO2 (R03197, EC 4.1.1.37). Catalysed by uroporphyrinogen decarboxylase: hemE (DNR44_015315).
(7) Coproporphyrinogen III => Coproporphyrin III. Coproporphyrinogen III + 3 Oxygen <=> Coproporphyrin III + 3 Hydrogen peroxide (R04178, EC 1.3.3.15). Catalysed by protoporphyrinogen/coproporphyrinogen III oxidase: DNR44_002005.
(8) Coproporphyrin III => Fe-coproporphyrin III. Fe-coproporphyrin III + 2 H+ <=> Coproporphyrin III + Fe2+ (R11329, EC 4.99.1.9). Catalysed by protoporphyrin/coproporphyrin ferrochelatase: hemH (DNR44_015310).
(9) Fe-coproporphyrin III => Heme. Fe-coproporphyrin III + 2 Hydrogen peroxide <=> Heme + 2 CO2 + 4 H2O (R11522, EC 1.3.98.5). Catalysed by hydrogen peroxide-dependent heme synthase: DNR44_007425.

Reaction sequence 2 (genes listed for only part of it):
(1) L-Glutamate => L-Glutamyl-tRNA(Glu). Reaction R05578.
(2) L-Glutamyl-tRNA(Glu) => (S)-4-Amino-5-oxopentanoate. Reaction R04109 (DNR44_013635), as in step 1 of reaction sequence 1.
(3) (S)-4-Amino-5-oxopentanoate => 5-Aminolevulinate. Reaction R02272 (hemL, DNR44_015715), as in step 2 of reaction sequence 1.
(4) 5-Aminolevulinate => Porphobilinogen. Reaction R00036 (hemB), as in step 3 of reaction sequence 1.
(5) Porphobilinogen => Hydroxymethylbilane. Reaction R00084 (hemC), as in step 4 of reaction sequence 1.
(6) Hydroxymethylbilane => Uroporphyrinogen III. Reaction R03165 (DNR44_013620), as in step 5 of reaction sequence 1.
(7) Uroporphyrinogen III => Coproporphyrinogen III. Reaction R03197 (hemE), as in step 6 of reaction sequence 1.
(8) Coproporphyrinogen III => Protoporphyrinogen IX. Coproporphyrinogen III + 2 S-Adenosyl-L-methionine <=> Protoporphyrinogen IX + 2 CO2 + 2 L-Methionine + 2 5'-Deoxyadenosine (R06895, EC 1.3.98.3). Catalysed by oxygen-independent coproporphyrinogen III oxidase: DNR44_013165.
(9) Protoporphyrinogen IX => Protoporphyrin. Protoporphyrinogen IX + 3 Oxygen <=> Protoporphyrin + 3 Hydrogen peroxide (R03222, EC 1.3.3.4). Catalysed by protoporphyrinogen/coproporphyrinogen III oxidase: DNR44_002005.
(10) Protoporphyrin => Heme. Protoporphyrin + Fe2+ <=> Heme + 2 H+ (R00310, EC 4.98.1.1). Catalysed by protoporphyrin/coproporphyrin ferrochelatase: hemH.

Reaction sequence 3 (genes listed for only part of it):
(1) Cob(II)yrinate a,c diamide => Adenosyl cobyrinate a,c diamide. 2 ATP + 2 Cob(II)yrinate a,c diamide + [Reduced NADPH---hemoprotein reductase] <=> 2 Triphosphate + 2 Adenosyl cobyrinate a,c diamide + [Oxidized NADPH---hemoprotein reductase] (R12184, EC 2.5.1.17). Catalysed by cob(I)alamin adenosyltransferase: DNR44_007525, DNR44_015700.
(2) Adenosyl cobyrinate a,c diamide => Adenosyl cobyrinate hexaamide. Reaction R05225.
(3) Adenosyl cobyrinate hexaamide => Adenosyl cobinamide. ATP + Adenosyl cobyrinate hexaamide + (R)-1-Aminopropan-2-ol <=> ADP + Orthophosphate + Adenosyl cobinamide (R07302, EC 6.3.1.10). Catalysed by adenosylcobinamide-phosphate synthase: cobD (DNR44_007495).
(4) Adenosyl cobinamide => Adenosyl cobinamide phosphate. Adenosyl cobinamide + ATP <=> Adenosyl cobinamide phosphate + ADP (R05221, EC 2.7.1.156). Catalysed by adenosylcobinamide kinase / adenosylcobinamide-phosphate guanylyltransferase: DNR44_007505, DNR44_007520. Alternatively: Adenosyl cobinamide + GTP <=> Adenosyl cobinamide phosphate + GDP (R06558, EC 2.7.1.156). Catalysed by adenosylcobinamide kinase / adenosylcobinamide-phosphate guanylyltransferase: DNR44_007505, DNR44_007520.
  Alternative to steps 3-4: Adenosyl cobyrinate hexaamide => Adenosyl cobinamide phosphate. Adenosyl cobyrinate hexaamide + D-1-Aminopropan-2-ol O-phosphate + ATP <=> Adenosyl cobinamide phosphate + ADP + Orthophosphate (R06529, EC 6.3.1.10). Catalysed by adenosylcobinamide-phosphate synthase: cobD.
(5) Adenosyl cobinamide phosphate => Adenosine-GDP-cobinamide. Adenosyl cobinamide phosphate + GTP <=> Adenosine-GDP-cobinamide + Diphosphate (R05222, EC 2.7.7.62). Catalysed by adenosylcobinamide kinase / adenosylcobinamide-phosphate guanylyltransferase: DNR44_007505, DNR44_007520.
(6) New starting compound: Dimethylbenzimidazole => N1-(5-Phospho-alpha-D-ribosyl)-5,6-dimethylbenzimidazole. Reaction R04148.
(7) N1-(5-Phospho-alpha-D-ribosyl)-5,6-dimethylbenzimidazole => alpha-Ribazole. N1-(5-Phospho-alpha-D-ribosyl)-5,6-dimethylbenzimidazole + H2O <=> alpha-Ribazole + Orthophosphate (R04594, EC 3.1.3.73). Catalysed by alpha-ribazole phosphatase: DNR44_007515.
(8) Adenosine-GDP-cobinamide + alpha-Ribazole => Cobamide coenzyme. Cobamide coenzyme + GMP <=> Adenosine-GDP-cobinamide + alpha-Ribazole (R05223, EC 2.7.8.26). Catalysed by adenosylcobinamide-GDP ribazoletransferase: cobS (DNR44_007510).

Further reactions:
  Cob(I)yrinate a,c diamide => Adenosyl cobyrinate a,c diamide. Cob(I)yrinate a,c diamide + ATP <=> Adenosyl cobyrinate a,c diamide + Triphosphate (R05220, EC 2.5.1.17). Catalysed by cob(I)alamin adenosyltransferase: DNR44_007525, DNR44_015700.
  Uroporphyrinogen I => Coproporphyrinogen I. Uroporphyrinogen I <=> Coproporphyrinogen I + 4 CO2 (R04972, EC 4.1.1.37). Catalysed by uroporphyrinogen decarboxylase: hemE.
  Heme => Heme O. Heme + H2O + trans,trans-Farnesyl diphosphate <=> Heme O + Diphosphate (R07411, EC 2.5.1.141). Catalysed by heme o synthase: DNR44_001645, DNR44_009635.
  Heme O => Heme A. Heme O + H2O + 2 Acceptor <=> Heme A + 2 Reduced acceptor (R07412, EC 1.17.99.9). Catalysed by heme a synthase: DNR44_009630.
  Heme => 5-Oxo-delta-bilirubin + Fe2+. Heme + 5 Reduced acceptor + 4 Oxygen <=> 5-Oxo-delta-bilirubin + Fe2+ + Formaldehyde + 5 Acceptor + 4 H2O (R10468, EC 1.14.99.48). Catalysed by heme oxygenase (staphylobilin-producing): DNR44_001150.
  Cob(I)alamin => Cobamide coenzyme. ATP + Cob(I)alamin <=> Triphosphate + Cobamide coenzyme (R01492, EC 2.5.1.17). Catalysed by cob(I)alamin adenosyltransferase: DNR44_007525, DNR44_015700.
  L-Threonine O-3-phosphate => D-1-Aminopropan-2-ol O-phosphate. L-Threonine O-3-phosphate <=> D-1-Aminopropan-2-ol O-phosphate + CO2 (R06530, EC 4.1.1.81). Catalysed by threonine-phosphate decarboxylase: DNR44_007500.
  Cobinamide => Adenosyl cobinamide. ATP + Cobinamide <=> Triphosphate + Adenosyl cobinamide (R07268, EC 2.5.1.17). Catalysed by cob(I)alamin adenosyltransferase: DNR44_007525, DNR44_015700.

The pathway described above: Porphyrin metabolism - Planococcus halotolerans
KEGG pathway play00860
Class: Metabolism > Metabolism of cofactors and vitamins

Modules complete in this genome:
  Heme biosynthesis, bacteria, glutamyl-tRNA => coproporphyrin III => heme (M00926)
